Molybdopterin biosynthesis in Ilyobacter polytropus DSM 2926

Genome GCF_000165505.1 (Fusobacteriota); 9 of 12 orthologous groups present.

- ModA, ABC-type molybdate transport system, periplasmic component (COG0725): ILYOP_RS07025 (WP_013387842.1, 256 aa)
- ModB, ABC-type molybdate transport system, permease component (COG4149): ILYOP_RS07020 (WP_041921026.1, 222 aa)
- MoaA, GTP 3',8-cyclase MoaA (COG2896; EC 4.1.99.22): ILYOP_RS06550 (WP_013387749.1, 315 aa)
  GTP + AH2 + S-adenosyl-L-methionine = (8S)-3',8-cyclo-7,8-dihydroguanosine 5'-triphosphate + 5'-deoxyadenosine + L-methionine + A + H(+)
- MoaC, Molybdenum cofactor biosynthesis enzyme MoaC (COG0315; EC 4.6.1.17): ILYOP_RS06545 (WP_013387748.1, 155 aa)
  (8S)-3',8-cyclo-7,8-dihydroguanosine 5'-triphosphate = cyclic pyranopterin phosphate + diphosphate
- MoaD, Molybdopterin synthase sulfur carrier subunit MoaD (COG1977; EC 2.8.1.12): ILYOP_RS06585 (WP_013387756.1, 83 aa)
  2 [molybdopterin-synthase sulfur-carrier protein]-C-terminal-Gly-aminoethanethioate + cyclic pyranopterin phosphate + H2O = molybdopterin + 2 [molybdopterin-synthase sulfur-carrier protein]-C-terminal Gly-Gly + 2 H(+)
- MobA, Molybdopterin-guanine dinucleotide biosynthesis protein A (COG0746; EC 2.7.7.77): ILYOP_RS03275 (WP_013387093.1, 197 aa)
  Mo-molybdopterin + GTP + H(+) = Mo-molybdopterin guanine dinucleotide + diphosphate
- ThiF, Molybdopterin biosynthesis adenylyltransferase (COG0476; EC 2.7.7.80): ILYOP_RS06580 (WP_013387755.1, 227 aa)
  [molybdopterin-synthase sulfur-carrier protein]-C-terminal Gly-Gly + ATP + H(+) = [molybdopterin-synthase sulfur-carrier protein]-C-terminal Gly-Gly-AMP + diphosphate
- MoeA, Molybdopterin Mo-transferase (COG0303; EC 2.10.1.1): ILYOP_RS05510 (WP_013387544.1, 338 aa), ILYOP_RS06555 (WP_013387750.1, 630 aa), ILYOP_RS06560 (WP_013387751.1, 397 aa)
  adenylyl-molybdopterin + molybdate = Mo-molybdopterin + AMP + H(+)
- MoaB, Molybdopterin adenylyltransferase MoaB/MogA (COG0521; EC 2.7.7.75): ILYOP_RS11170 (WP_013388608.1, 167 aa)
  molybdopterin + ATP + H(+) = adenylyl-molybdopterin + diphosphate
Not found in this genome: ModC (COG4148), MoaE (COG0314), MobB (COG1763)
